# Cadherin signaling - Strigops habroptila (Kakapo)
KEGG pathway shab04519
Organism: Strigops habroptila (Kakapo) (Eukaryotes > Animals > Birds > Psittaciformes)
Genes are placed on KEGG's reference pathway by orthology. The organism may not use every step.

[Interactions and regulation (reference wiring, genes placed by orthology)]
* The complex of WASF1 + ABI2 + BRK1 + NCKAP1L/NCKAP1 + CYFIP1/CYFIP2 activates ARPC5 group (ARPC5, ARPC5L, ARPC4, ARPC3, ARPC1A, ARPC1B, ACTR3B, ACTR3, ACTR2, ARPC2).
* ARPC5 group activates ACTB/ACTG1/115612443 [ACTB_G1].
* WNT16 group (WNT16, WNT4, WNT1, WNT2B, WNT2, WNT3A, WNT3, WNT5B, WNT5A, WNT6, WNT7B, WNT7A, WNT8B, WNT8A, WNT10A, WNT11, WNT9A, WNT9B, 115601701 [WNT4], 115612776 [WNT11]) activates the complex of LRP6/LRP5 + FZD9 group (FZD9, FZD10, FZD2, FZD5, FZD8, FZD3, FZD7, FZD1, FZD4, FZD6).
* The complex of LRP6/LRP5 + FZD9 group activates DVL3/DVL1.
* DVL3/DVL1 inhibits the complex of GSK3B + AXIN1/AXIN2 + APC2/APC.
* CDH2 group (CDH2, CDH5, CDH7, CDH10, CDH11, CDH12, CDH13, CDH15, CDH17, CDH18, CDH20, CDH19, CDH23, CDH22, 115615267 [CDH4], 115619244 [CDH5], 115619069 [CDH11], 115619248 [CDH13], 115619277 [CDH1]) dissociates from CTNND1/CTNND2 and CTNNB1.
* CTNND1/CTNND2 activates VAV3/VAV2.
* CTNND1/CTNND2 inhibits RHOA.
* VAV3/VAV2 activates CDC42 and RAC1/RAC2/RAC3.
* RHOA activates ROCK1/ROCK2.
* ROCK1/ROCK2 indirectly activates CHUK/IKBKB.
* CHUK/IKBKB phosphorylates NFKBIA.
* NFKBIA dissociates from the complex of NFKB1 + RELA.
* CTNNB1 indirectly activates CTNNB1.
* CTNNB1 dissociates from CTNNA3/CTNNA2/CTNNA1.
* CTNNB1 activates the complex of LEF1 group (LEF1, TCF7, TCF7L2, TCF7L1) + EP300/CREBBP.
* CTNNA3/CTNNA2/CTNNA1 inhibits CHUK/IKBKB.
* GSK3B inhibits CTNNB1 by phosphorylation.
* The complex of 115615650 [PCDHA] + 115615827 [PCDHB] inhibits PTK2B and PTK2.
* PTK2B inhibits RAC1/RAC2/RAC3.
* PTK2B inhibits GSK3B by phosphorylation.
* RAC1/RAC2/RAC3 activates WASF1.
* AXIN1/AXIN2 activates the complex of GSK3B + APC2/APC + CSNK1A1.
* PPP1R1B inhibits PPP1CA/PPP1CB/PPP1CC.
* CDH2 group binds CTNNB1, JUP and CTNND1/CTNND2.
* CDH2 group activates EGFR/ERBB2, FGFR1, MET, FLT4/KDR, IGF1R and PDGFRA/PDGFRB.
* CTNND1/CTNND2 activates ARHGAP35.
* ARHGAP35 inhibits RHOA.
* JUP binds CTNNA3/CTNNA2/CTNNA1.
* CTNNA3/CTNNA2/CTNNA1 binds WTIP/LIMD1/115619103 [AJUBA], ACTB/ACTG1/115612443 [ACTB_G1] and FMN1 group (FMN1, AFDN, LIMA1, TJP1, VCL, ACTN4, ACTN1).
* CTNNA3/CTNNA2/CTNNA1 activates the complex of WWC1 + NF2/115602003 [NF2].
* WTIP/LIMD1/115619103 [AJUBA] indirectly activates the complex of TEAD3/TEAD4/TEAD1 + YAP1/WWTR1.
* WTIP/LIMD1/115619103 [AJUBA] inhibits the complex of LATS2/LATS1 + MOB1B/MOB1A.
* The complex of LATS2/LATS1 + MOB1B/MOB1A inhibits the complex of TEAD3/TEAD4/TEAD1 + YAP1/WWTR1 by phosphorylation.
* FMN1 group binds ACTB/ACTG1/115612443 [ACTB_G1].
* CTNNB1 binds CTNNA3/CTNNA2/CTNNA1.
* WWC1 activates the complex of LATS2/LATS1 + MOB1B/MOB1A.
* NF2/115602003 [NF2] activates the complex of SAV1 + STK3.
* The complex of SAV1 + STK3 activates LATS2/LATS1 by phosphorylation.
* PCDH9 group (PCDH9, PCDH20, PCDH7, PCDH11X, PCDH1) inhibits PPP1CA/PPP1CB/PPP1CC and CTNNB1.
* PCDH17 group (PCDH17, PCDH8, PCDH10, PCDH18, PCDH19, PCDH12, 115615642 [PCDH12_17_18]) indirectly activates the complex of GSK3B + APC2/APC + CSNK1A1.
* PCDH17 group activates TAOK1/TAOK3.
* PCDH17 group binds CDH2/CDH11/115619069 [CDH11].
* TAOK1/TAOK3 activates 115607143 [MAP2K3] by phosphorylation.
* 115607143 [MAP2K3] activates MAPK13 group (MAPK13, MAPK14, MAPK12, MAPK11) by phosphorylation.
* MAPK13 group activates the complex of CDH2 + PCDH17 group + TAOK1/TAOK3.
* EGFR/ERBB2 indirectly activates RRAS2 group (RRAS2, MRAS, HRAS, NRAS).
* RRAS2 group activates RAF1.
* RAF1 activates MAP2K1/MAP2K2 by phosphorylation.
* MAP2K1/MAP2K2 activates MAPK1 by phosphorylation.
* PCDH17 group binds CDH2 and the complex of WASF1 + ABI2 + BRK1 + NCKAP1L/NCKAP1 + CYFIP1/CYFIP2.
* The complex of WASF1 + ABI2 + BRK1 + NCKAP1L/NCKAP1 + CYFIP1/CYFIP2 activates ARPC5 group.
* ACTB/ACTG1/115612443 [ACTB_G1] indirectly activates CDH2 and GABRR3 group (GABRR3, GABRR2, GABRA5, GABRA2, GABRA4, GABRA1, GABRA6, GABRB3, GABRB1, GABRB2, GABRD, GABRG3, GABRG1, GABRG2, GABRP, 115601567 [GABRR], 115609481 [GABRR], 115612917 [GABRA], 115612980 [GABRE], 115608329 [GABRP], 115612892 [GABRQ]).
* PCDH17 group binds GABRR3 group.
* ERBIN inhibits SHOC2.
* SHOC2 activates RRAS2 group.
* PKP1 inhibits the complex of YWHAZ group (YWHAZ, YWHAQ, YWHAB, YWHAE, YWHAG, YWHAH) + YAP1/WWTR1.
* PKP2 indirectly activates YAP1/WWTR1.
* PCDH15 binds CDH23.
* CDH23 binds USH1C/USH1G.
* USH1C/USH1G binds MYO1C group (MYO1C, MYO1B, MYO1G, MYO1E, MYO1H, MYO1D, MYO1F, MYO1A, MYO7A).
* CDH23 binds PCDH15.
* PCDH15 binds the complex of LHFPL2 group (LHFPL2, LHFPL6, LHFPL5, LHFPL3, LHFPL4) + TMIE + TMC1 group (TMC1, TMC5, TMC7, TMC2, TMC3, TMC6) + CIB2.
* WNT16 group activates the complex of LRP6/LRP5 + FZD9 group.
* The complex of LRP6/LRP5 + FZD9 group indirectly activates CTNNB1.
* CTNNB1 activates the complex of LEF1 group + EP300/CREBBP.
* The complex of DSG2/115609719 [DSG4] + 115609468 [DSC2] binds the complex of PKP3/PKP1/PKP2 + DSP + JUP.
* The complex of DSG2/115609719 [DSG4] + 115609468 [DSC2] indirectly activates GJA1 and SCN3B group (SCN3B, SCN1B, SCN2B, SCN4B, 115610283 [SCN5A]).
* The complex of PKP3/PKP1/PKP2 + DSP + JUP binds DES group (DES, VIM, 115617645 [KRT1], 115617647 [KRT1], 115617652 [KRT1], 115617653 [KRT1], 115617654 [KRT1], 115617655 [KRT1], 115617664 [KRT1], 115617665 [KRT1], 115617666 [KRT1], 115617667 [KRT1], 115617669 [KRT1], 115617670 [KRT1], 115617970 [KRT1], 115618609 [KRT2], 115618610 [KRT2], 115618616 [KRT2], 115618618 [KRT2], 115618621 [KRT2], 115618689 [KRT2], 115618690 [KRT2], 115618691 [KRT2], 115618692 [KRT2], 115618693 [KRT2], 115618782 [KRT2], 115618783 [KRT2], 115618784 [KRT2], 115618801 [KRT2], 115618803 [KRT2]).
* JUP inhibits CTNNB1.
* DCHS1/DCHS2 binds FAT4.
* FAT4 binds AMOTL1/AMOTL2/115619238 [AMOTL], the complex of MPDZ + PALS1 and ATN1/RERE.
* CELSR3/CELSR2/CELSR1 binds the complex of CELSR3/CELSR2/CELSR1 + VANGL1/VANGL2.
* FAT3/FAT1/FAT2 binds ATN1/RERE, ABI2 group (ABI2, NCKAP1L, NCKAP1, CYFIP1, CYFIP2, BRK1, WASF1) and EVL/ENAH/VASP.
* VANGL1/VANGL2 activates PRICKLE1/PRICKLE2/115602884 [PRICKLE].
* WNT5B group (WNT5B, WNT5A, WNT11, 115612776 [WNT11]) activates the complex of CELSR3/CELSR2/CELSR1 + FZD9 group.
* The complex of CELSR3/CELSR2/CELSR1 + FZD9 group activates the complex of DVL3/DVL1 + ANKRD6.
* The complex of DVL3/DVL1 + ANKRD6 activates DAAM1/DAAM2.
* The complex of DVL3/DVL1 + ANKRD6 indirectly activates RAC1/RAC2/RAC3.
* DAAM1/DAAM2 dissociates from RHOA.
* RHOA indirectly activates MAPK8/MAPK10/MAPK9.
* RAC1/RAC2/RAC3 indirectly activates MAPK8/MAPK10/MAPK9.

[Genes]
* WNT2B (115602421): protein Wnt-2b [K00182]
* WNT2 (115605158): protein Wnt-2 [K00182]
* WNT3A (115608235): protein Wnt-3a isoform X1 [K00312]
* WNT3 (115617825): proto-oncogene Wnt-3 [K00312]
* 115601701: protein Wnt-4-like [K00408]
* WNT4 (115617512): protein Wnt-4 [K00408]
* WNT5B (115605456): protein Wnt-5b [K00444]
* WNT5A (115614614): protein Wnt-5a isoform X1 [K00444]
* WNT6 (115608340): protein Wnt-6 [K00445]
* WNT7B (115604999): protein Wnt-7b [K00572]
* WNT7A (115614651): protein Wnt-7a [K00572]
* WNT8B (115607907): protein Wnt-8b [K00714]
* WNT8A (115615877): protein Wnt-8a [K00714]
* WNT9A (115615520): protein Wnt-9a [K01064]
* WNT9B (115617870): protein Wnt-9b [K01064]
* WNT10A (115608410): protein Wnt-10a [K01357]
* WNT11 (115604345): protein Wnt-11 isoform X1 [K01384]
* 115612776: protein Wnt-11b-like isoform X1 [K01384]
* WNT16 (115605729): protein Wnt-16 [K01558]
* APC2 (115618039): adenomatous polyposis coli protein 2 [K02085]
* APC (115619401): adenomatous polyposis coli protein isoform X1 [K02085]
* CTNNB1 (115619830): catenin beta-1 [K02105]
* AXIN1 (115606478): axin 1 [K02157]
* FZD2 (115617936): frizzled-2 [K02235]
* FZD3 (115609785): frizzled-3 [K02329]
* DVL3 (115612157): segment polarity protein dishevelled homolog DVL-3 isoform X1 [K02353]
* DVL1 (115617574): segment polarity protein dishevelled homolog DVL-1 isoform X1 [K02353]
* FZD4 (115604124): frizzled-4 [K02354]
* FZD5 (115609147): frizzled-5 [K02375]
* FZD8 (115613181): frizzled-8 [K02375]
* FZD6 (115615807): frizzled-6 isoform X1 [K02376]
* FZD7 (115608219): frizzled-7 [K02432]
* FZD1 (115616348): frizzled-1 [K02432]
* NFKB1 (115610509): nuclear factor NF-kappa-B p105 subunit isoform X1 [K02580]
* TCF7 (115615905): transcription factor 7 isoform X1 [K02620]
* HRAS (115607639): GTPase HRas [K02833]
* FZD9 (115602089): frizzled-9 [K02842]
* FZD10 (115614367): frizzled-10 [K02842]
* LRP6 (115605391): low density lipoprotein receptor-related protein 5/6 [K03068]
* LRP5 (115607078): low density lipoprotein receptor-related protein 5/6 [K03068]
* GSK3B (115601531): glycogen synthase kinase-3 beta isoform X1 [K03083; EC 2.7.11.26]
* WNT1 (115618657): proto-oncogene Wnt-1 [K03209]
* EGFR (115604109): epidermal growth factor receptor [K04361; EC 2.7.10.1]
* FGFR1 (115618404): fibroblast growth factor receptor 1 isoform X1 [K04362; EC 2.7.10.1]
* PDGFRA (115611017): platelet-derived growth factor receptor alpha [K04363; EC 2.7.10.1]
* RAF1 (115614046): RAF proto-oncogene serine/threonine-protein kinase isoform X1 [K04366; EC 2.7.11.1]
* MAP2K1 (115612648): dual specificity mitogen-activated protein kinase kinase 1 [K04368; EC 2.7.12.2]
* MAP2K2 (115618167): dual specificity mitogen-activated protein kinase kinase 2 [K04369; EC 2.7.12.2]
* MAPK1 (115614282): mitogen-activated protein kinase 1 [K04371; EC 2.7.11.24]
* AXIN2 (115616825): axin-2 isoform X1 [K04385]
* RAC1 (115607090): ras-related C3 botulinum toxin substrate 1 isoform X1 [K04392]
* CDC42 (115617517): cell division control protein 42 homolog isoform X1 [K04393]
* STK3 (115619345): serine\/threonine-protein kinase 3 isoform X1 [K04412]
* TAOK1 (115601832): serine\/threonine-protein kinase TAO1 isoform X1 [K04429; EC 2.7.11.1]
* TAOK3 (115614496): serine\/threonine-protein kinase TAO3 isoform X1 [K04429; EC 2.7.11.1]
* 115607143: dual specificity mitogen-activated protein kinase kinase 3-like isoform X1 [K04432; EC 2.7.12.2]
* MAPK8 (115608097): mitogen-activated protein kinase 8 isoform X1 [K04440; EC 2.7.11.24]
* MAPK10 (115610508): mitogen-activated protein kinase 10 isoform X1 [K04440; EC 2.7.11.24]
* MAPK9 (115615620): mitogen-activated protein kinase 9 isoform X1 [K04440; EC 2.7.11.24]
* MAPK13 (115602374): mitogen-activated protein kinase 13 isoform X1 [K04441; EC 2.7.11.24]
* MAPK14 (115602375): mitogen-activated protein kinase 14 isoform X1 [K04441; EC 2.7.11.24]
* MAPK12 (115604848): mitogen-activated protein kinase 12 isoform X1 [K04441; EC 2.7.11.24]
* MAPK11 (115604850): mitogen-activated protein kinase 11 isoform X1 [K04441; EC 2.7.11.24]
* CHUK (115609102): inhibitor of nuclear factor kappa-B kinase subunit alpha [K04467; EC 2.7.11.10]
* TCF7L1 (115618453): transcription factor 7-like 1 [K04490]
* TCF7L2 (115607965): transcription factor 7-like 2 isoform X1 [K04491]
* LEF1 (115610292): lymphoid enhancer-binding factor 1 isoform X1 [K04492]
* EP300 (115605946): histone acetyltransferase p300 isoform X1 [K04498; EC 2.3.1.48]
* CREBBP (115607485): CREB-binding protein isoform X1 [K04498; EC 2.3.1.48]
* PSEN1 (115606846): presenilin 1 [K04505; EC 3.4.23.-]
* VANGL1 (115601571): vang-like [K04510]
* VANGL2 (115602614): vang-like [K04510]
* 115602884: prickle [K04511]
* PRICKLE1 (115605571): prickle [K04511]
* PRICKLE2 (115614574): prickle [K04511]
* DAAM1 (115606535): disheveled-associated activator of morphogenesis 1 isoform X1 [K04512]
* DAAM2 (115613557): disheveled-associated activator of morphogenesis 2 isoform X1 [K04512]
* RHOA (115614455): transforming protein RhoA [K04513]
* ROCK1 (115618695): rho-associated protein kinase 1 isoform X1 [K04514; EC 2.7.11.39]
* PSEN2 (115613991): presenilin 2 [K04522; EC 3.4.23.-]
* CELSR1 (115605518): cadherin EGF LAG seven-pass G-type receptor 1 isoform X1 [K04600]
* CELSR2 (115602401): cadherin EGF LAG seven-pass G-type receptor 2 isoform X1 [K04601]
* CELSR3 (115614727): cadherin EGF LAG seven-pass G-type receptor 3 [K04602]
* NFKBIA (115607032): NF-kappa-B inhibitor alpha [K04734]
* RELA (115603474): LOW QUALITY PROTEIN: transcription factor p65 [K04735]
* 115610283: voltage-gated sodium channel type V alpha [K04838]
* SCN1B (115603213): voltage-gated sodium channel type I beta [K04845]
* SCN2B (115616382): voltage-gated sodium channel type II beta [K04846]
* SCN3B (115616273): voltage-gated sodium channel type III beta [K04847]
* SCN4B (115616380): voltage-gated sodium channel type IV beta [K04848]
* ERBB2 (115617626): receptor tyrosine-protein kinase erbB-2 isoform X1 [K05083; EC 2.7.10.1]
* IGF1R (115612454): insulin-like growth factor 1 receptor isoform X1 [K05087; EC 2.7.10.1]
* PDGFRB (115615917): platelet-derived growth factor receptor beta [K05089; EC 2.7.10.1]
* FLT4 (115616173): vascular endothelial growth factor receptor 3 isoform X1 [K05097; EC 2.7.10.1]
* KDR (115610949): vascular endothelial growth factor receptor 2 isoform X1 [K05098; EC 2.7.10.1]
* MET (115604873): hepatocyte growth factor receptor isoform X1 [K05099; EC 2.7.10.1]
* RYK (115611569): tyrosine-protein kinase RYK isoform X1 [K05128; EC 2.7.10.1]
* GABRA5 (115603791): gamma-aminobutyric acid receptor subunit alpha-5 [K05175]
* GABRA2 (115610490): gamma-aminobutyric acid receptor subunit alpha-2 [K05175]
* GABRA4 (115610680): gamma-aminobutyric acid receptor subunit alpha-4 isoform X1 [K05175]
* 115612917: gamma-aminobutyric acid receptor subunit alpha-3-like isoform X1 [K05175]
* GABRA1 (115615803): gamma-aminobutyric acid receptor subunit alpha-1 isoform X1 [K05175]
* GABRA6 (115616061): gamma-aminobutyric acid receptor subunit alpha-6 isoform X1 [K05175]
* GABRB3 (115603794): gamma-aminobutyric acid receptor subunit beta-3 isoform X1 [K05181]
* GABRB1 (115610681): LOW QUALITY PROTEIN: gamma-aminobutyric acid receptor subunit beta-1 [K05181]
* GABRB2 (115615897): gamma-aminobutyric acid receptor subunit beta-2 isoform X1 [K05181]
* GABRD (115617549): gamma-aminobutyric acid receptor subunit delta isoform X1 [K05184]
* 115612980: gamma-aminobutyric acid receptor subunit gamma-4 [K05185]
* GABRG3 (115603792): gamma-aminobutyric acid receptor subunit gamma-3 isoform X1 [K05186]
* GABRG1 (115610488): gamma-aminobutyric acid receptor subunit gamma-1 isoform X1 [K05186]
* GABRG2 (115615802): gamma-aminobutyric acid receptor subunit gamma-2 isoform X1 [K05186]
* 115608329: gamma-aminobutyric acid receptor subunit pi-like [K05189]
* GABRP (115616006): gamma-aminobutyric acid receptor subunit pi isoform X1 [K05189]
* 115601567: gamma-aminobutyric acid receptor subunit rho-3-like isoform X1 [K05190]
* GABRR3 (115601706): gamma-aminobutyric acid receptor subunit rho-3 [K05190]
* GABRR2 (115609479): gamma-aminobutyric acid receptor subunit rho-2 [K05190]
* 115609481: gamma-aminobutyric acid receptor subunit rho-1 [K05190]
* 115612892: gamma-aminobutyric acid receptor subunit beta-4 isoform X1 [K05192]
* ATN1 (115601656): atrophin-1 (dentatorubral-pallidoluysian atrophy protein) [K05626]
* RERE (115617426): arginine-glutamic acid dipeptide repeats protein isoform X1 [K05628]
* 115619277: LOW QUALITY PROTEIN: cadherin-1-like [K05689]
* CTNND1 (115607103): catenin (cadherin-associated protein), delta 1 [K05690]
* CTNNA3 (115608349): catenin alpha [K05691]
* CTNNA2 (115610355): catenin alpha [K05691]
* CTNNA1 (115616104): catenin alpha [K05691]
* ACTB (115606888): actin, cytoplasmic 1 [K05692]
* 115612443: actin, cytoplasmic type 5 [K05692]
* ACTG1 (115616751): actin, cytoplasmic 2 [K05692]
* ACTN4 (115603328): alpha-actinin-4 isoform X1 [K05699]
* ACTN1 (115606838): alpha-actinin-1 isoform X1 [K05699]
* VCL (115609134): vinculin isoform X1 [K05700]
* TJP1 (115612992): tight junction protein 1 [K05701]
* AFDN (115613626): afadin [K05702]
* PTK2 (115614758): focal adhesion kinase 1 isoform X1 [K05725; EC 2.7.10.2]
* VAV3 (115612175): guanine nucleotide exchange factor VAV [K05730]
* VAV2 (115617141): guanine nucleotide exchange factor VAV [K05730]
* ARHGAP35 (115603244): glucocorticoid receptor DNA-binding factor 1 [K05732]
* ENAH (115613621): enabled [K05746]
* CYFIP1 (115604411): cytoplasmic FMR1-interacting protein 1 isoform X1 [K05749]
* CYFIP2 (115615587): cytoplasmic FMR1-interacting protein 2 isoform X1 [K05749]
* NCKAP1L (115603099): nck-associated protein 1-like [K05750]
* NCKAP1 (115607898): nck-associated protein 1 isoform X1 [K05750]
* ABI2 (115608726): abl interactor 2 [K05751]
* BRK1 (115614718): protein BRICK1 [K05752]
* WASF1 (115609760): WAS protein family, member 1 [K05753]
* ARPC5 (115611639): actin-related protein 2/3 complex subunit 5 [K05754]
* ARPC5L (115617161): actin-related protein 2/3 complex subunit 5-like protein [K05754]
* ARPC4 (115614924): actin-related protein 2/3 complex subunit 4 [K05755]
* ARPC3 (115614154): actin-related protein 2/3 complex subunit 3 [K05756]
* ARPC1A (115606808): actin-related protein 2/3 complex subunit 1A [K05757]
* ARPC1B (115606809): actin-related protein 2/3 complex subunit 1B [K05757]
* ARPC2 (115608930): actin-related protein 2/3 complex subunit 2 [K05758]
* PTK2B (115609824): protein-tyrosine kinase 2-beta isoform X1 [K05871; EC 2.7.10.2]
* PALS1 (115606294): MAGUK p55 subfamily member 5 [K06091]
* MPDZ (115619629): multiple PDZ domain protein [K06095]
* AMOTL1 (115604365): angiomotin like [K06104]
* AMOTL2 (115611461): angiomotin like [K06104]
* 115619238: angiomotin like [K06104]
* PSENEN (115603214): presenilin enhancer 2 [K06170]
* NCSTN (115602612): nicastrin [K06171]
* APH1A (115602589): gamma-secretase subunit APH-1 [K06172]
* 115619812: gamma-secretase subunit APH-1 [K06172]
* PPP1CA (115607027): serine/threonine-protein phosphatase PP1-alpha catalytic subunit [K06269; EC 3.1.3.16]
* PPP1CB (115613414): serine/threonine-protein phosphatase PP1-beta catalytic subunit [K06269; EC 3.1.3.16]
* PPP1CC (115614242): serine/threonine-protein phosphatase PP1-gamma catalytic subunit isoform X1 [K06269; EC 3.1.3.16]
* VASP (115603339): LOW QUALITY PROTEIN: vasodilator-stimulated phosphoprotein [K06274]
* CDH5 (115601398): cadherin 5, type 2, VE-cadherin [K06533]
* 115619244: cadherin 5, type 2, VE-cadherin [K06533]
* YWHAE (115601969): 14-3-3 protein epsilon isoform X1 [K06630]
* MOB1B (115610650): MOB kinase activator 1 [K06685]
* MOB1A (115618489): MOB kinase activator 1 [K06685]
* ADAM10 (115613156): disintegrin and metalloproteinase domain-containing protein 10 [K06704; EC 3.4.24.81]
* CDH2 (115612427): cadherin-2 isoform X1 [K06736]
* 115615267: cadherin 4, type 1, R-cadherin [K06797]
* CDH7 (115614181): cadherin 7, type 2 [K06799]
* CDH10 (115612352): cadherin 10, type 2, T2-cadherin [K06802]
* CDH11 (115600602): cadherin 11, type 2, OB-cadherin [K06803]
* 115619069: cadherin 11, type 2, OB-cadherin [K06803]
* CDH12 (115615969): cadherin 12, type 2, N-cadherin 2 [K06804]
* CDH18 (115614211): cadherin 18, type 2 [K06805]
* CDH19 (115607094): cadherin 19, type 2 [K06806]
* CDH20 (115615584): cadherin 20, type 2 [K06807]
* CDH13 (115600646): cadherin-13 isoform X1 [K06808]
* 115619248: cadherin-13 [K06808]
* CDH15 (115619557): cadherin 15, M-cadherin [K06809]
* CDH17 (115617489): cadherin 17, LI cadherin [K06811]
* CDH22 (115615022): cadherin 22 [K06812]
* CDH23 (115608989): cadherin 23 [K06813]
* IKBKB (115618527): inhibitor of nuclear factor kappa-B kinase subunit beta [K07209; EC 2.7.11.10]
* GJA1 (115609488): gap junction alpha-1 protein [K07372]
* DSG2 (115609713): desmoglein-2 [K07597]
* 115609719: desmoglein 4 [K07599]
* 115609468: LOW QUALITY PROTEIN: desmocollin-2-like [K07601]
* 115617645: keratin, type I cytoskeletal 13-like [K07604]
* 115617647: keratin, type I cytoskeletal 13-like [K07604]
* 115617652: keratin, type I cytoskeletal 12-like isoform X1 [K07604]
* 115617653: keratin, type I cytoskeletal 15-like isoform X1 [K07604]
* 115617654: keratin, type I cytoskeletal 13-like [K07604]
* 115617655: keratin, type I cytoskeletal 14 isoform X1 [K07604]
* 115617664: keratin, type I cytoskeletal 20-like [K07604]
* 115617665: keratin, type I cytoskeletal 23-like [K07604]
* 115617666: keratin, type I cytoskeletal 16-like [K07604]
* 115617667: keratin, type I cytoskeletal 13-like [K07604]
* 115617669: keratin, type I cytoskeletal 19 [K07604]
* 115617670: keratin, type I cytoskeletal 19-like [K07604]
* 115617970: keratin, type I cytoskeletal 16-like [K07604]
* 115618609: keratin, type II cytoskeletal cochleal-like [K07605]
* 115618610: keratin, type II cytoskeletal 1-like [K07605]
* 115618616: keratin, type II cytoskeletal 5-like [K07605]
* 115618618: keratin, type II cytoskeletal cochleal [K07605]
* 115618621: LOW QUALITY PROTEIN: keratin, type II cytoskeletal 80-like [K07605]
* 115618689: keratin, type II cytoskeletal 6A-like [K07605]
* 115618690: keratin, type II cytoskeletal 4-like [K07605]
* 115618691: keratin, type II cytoskeletal 4-like [K07605]
* 115618692: keratin, type II cytoskeletal 75-like isoform X1 [K07605]
* 115618693: keratin, type II cytoskeletal 5-like [K07605]
* 115618782: keratin, type II cytoskeletal 3-like [K07605]
* 115618783: keratin, type II cytoskeletal 6C-like [K07605]
* 115618784: keratin, type II cytoskeletal 6C-like [K07605]
* 115618801: LOW QUALITY PROTEIN: keratin, type II cytoskeletal 8-like [K07605]
* 115618803: keratin, type II cytoskeletal 5-like [K07605]
* VIM (115606781): vimentin [K07606]
* DES (115608291): desmin [K07610]
* NRAS (115602282): GTPase NRas [K07828]
* RRAS2 (115606289): ras-related protein R-Ras2 isoform X1 [K07830]
* MRAS (115607987): Ras-related protein M-Ras [K07831]
* RAC2 (115605109): Ras-related C3 botulinum toxin substrate 2 [K07860]
* RAC3 (115616605): Ras-related C3 botulinum toxin substrate 3 [K07861]
* LATS2 (115604503): serine\/threonine-protein kinase LATS2 [K08791; EC 2.7.11.1]
* LATS1 (115613931): serine\/threonine-protein kinase LATS1 [K08791; EC 2.7.11.1]
* CSNK1A1 (115615463): casein kinase I isoform X1 [K08957; EC 2.7.11.1]
* TEAD3 (115602217): transcriptional enhancer factor TEF-5 isoform X1 [K09448]
* TEAD4 (115605522): transcriptional enhancer factor TEF-3 [K09448]
* TEAD1 (115606776): transcriptional enhancer factor TEF-1 isoform X1 [K09448]
* JUP (115617580): junction plakoglobin [K10056]
* MYO1C (115601968): unconventional myosin-Ic isoform X1 [K10356]
* MYO1B (115609123): unconventional myosin-Ib isoform X1 [K10356]
* MYO1G (115610867): unconventional myosin-Ig isoform X1 [K10356]
* MYO1E (115612860): unconventional myosin-Ie isoform X1 [K10356]
* MYO1H (115614698): unconventional myosin-Ih [K10356]
* MYO1D (115617766): unconventional myosin-Id [K10356]
* MYO1F (115618121): unconventional myosin-If [K10356]
* MYO1A (115618701): unconventional myosin-Ia isoform X1 [K10356]
* MYO7A (115604173): unconventional myosin-VIIa isoform X1 [K10359]
* FMN1 (115607264): formin 1 [K10367]
* DSP (115616367): desmoplakin isoform X1 [K10381]
* PKP1 (115602433): plakophilin 1 [K10387]
* PKP2 (115605424): plakophilin-2 [K12642]
* ERBIN (115601290): erbb2-interacting protein [K12796]
* PPP1R1B (115617689): protein phosphatase 1 regulatory subunit 1B [K15494]
* YWHAZ (115601785): 14-3-3 protein zeta/delta [K16197]
* YWHAQ (115609400): 14-3-3 protein theta [K16197]
* YWHAB (115615042): 14-3-3 protein beta/alpha [K16197]
* YWHAG (115601837): 14-3-3 protein gamma [K16198]
* YWHAH (115614741): 14-3-3 protein eta [K16198]
* 115615650: protocadherin alpha-C2-like isoform X1 [K16493]
* 115615827: protocadherin beta-15-like [K16494]
* PCDH9 (115603771): protocadherin delta 1 [K16498]
* PCDH20 (115603837): protocadherin delta 1 [K16498]
* PCDH7 (115610461): protocadherin delta 1 [K16498]
* PCDH11X (115612868): protocadherin delta 1 [K16498]
* PCDH1 (115615840): protocadherin delta 1 [K16498]
* PCDH17 (115603874): protocadherin 12/17/18, delta 2 [K16499]
* PCDH8 (115604301): protocadherin 12/17/18, delta 2 [K16499]
* PCDH10 (115610504): protocadherin 12/17/18, delta 2 [K16499]
* PCDH18 (115610848): protocadherin 12/17/18, delta 2 [K16499]
* PCDH19 (115613117): protocadherin 12/17/18, delta 2 [K16499, K28837]
* 115615642: protocadherin 12/17/18, delta 2 [K16499]
* PCDH12 (115615665): protocadherin 12/17/18, delta 2 [K16499]
* PCDH15 (115608192): protocadherin-15 [K16500]
* FAT3 (115604007): protocadherin Fat 3 isoform X1 [K16506]
* FAT1 (115610569): protocadherin Fat 1 isoform X1 [K16506]
* FAT2 (115616048): protocadherin Fat 2 [K16506]
* DCHS1 (115604224): protocadherin-16/23 [K16507]
* DCHS2 (115610216): protocadherin-16/23 [K16507]
* FAT4 (115605524): protocadherin Fat 4 [K16669]
* WTIP (115600833): Wilms tumor protein 1-interacting protein isoform X1 [K16682]
* 115619103: Wilms tumor protein 1-interacting protein homolog [K16682]
* LIMD1 (115619544): LIM domain-containing protein 1 isoform X1 [K16682]
* 115602003: merlin [K16684]
* NF2 (115614097): merlin [K16684]
* WWC1 (115615534): protein KIBRA [K16685]
* SAV1 (115607507): scaffold protein salvador [K16686]
* YAP1 (115604081): transcriptional coactivator YAP1 [K16687]
* WWTR1 (115611931): WW domain-containing transcription regulator protein 1 [K16820]
* ACTR2 (115610083): actin-related protein 2 [K17260]
* ROCK2 (115609284): rho-associated protein kinase 2 isoform X1 [K17388; EC 2.7.11.39]
* ACTR3B (115604935): actin-related protein 3B isoform X1 [K18584]
* ACTR3 (115608091): actin-related protein 3 isoform X1 [K18584]
* SHOC2 (115608087): leucine-rich repeat protein SHOC2 [K19613]
* ANKRD6 (115609382): ankyrin repeat domain-containing protein 6 isoform X1 [K21435]
* USH1C (115607193): harmonin [K21877]
* USH1G (115616823): Usher syndrome type-1G protein [K21878]
* TMC1 (115600729): transmembrane channel-like protein 1 isoform X1 [K21988]
* TMC5 (115606800): transmembrane channel-like protein 5 [K21988]
* TMC7 (115606801): transmembrane channel-like protein 7 [K21988]
* TMC2 (115607894): transmembrane channel-like protein 2 [K21988]
* TMC3 (115613042): transmembrane channel-like protein 3 [K21988]
* TMC6 (115616576): transmembrane channel-like protein 6 isoform X1 [K21988]
* LIMA1 (115618679): LIM domain and actin-binding protein 1 [K23026]
* EVL (115606319): Ena/VASP-like protein [K23487]
* CTNND2 (115607693): catenin delta-2 [K23491]
* CIB2 (115613035): calcium and integrin-binding protein 2 [K23837]
* LHFPL2 (115600753): LHFPL tetraspan subfamily member 2 protein [K23893]
* LHFPL6 (115602056): LHFPL tetraspan subfamily member 6 protein [K23893]
* LHFPL5 (115602379): LHFPL tetraspan subfamily member 5 protein [K23893]
* LHFPL3 (115605054): LHFPL tetraspan subfamily member 3 protein isoform X1 [K23893]
* LHFPL4 (115614922): LHFPL tetraspan subfamily member 4 protein [K23893]
* TMIE (115606512): transmembrane inner ear expressed protein [K23907]
* PKP3 (115607590): plakophilin 3 [K28841]
